CTP biosynthesis via salvage pathway in Cohnella terricola

Class: Pyrimidine metabolism. Proteins placed by automatic annotation (unreviewed entries).

Sub-pathway: CTP from cytidine
Step 1 of 3: uridine/cytidine kinase (EC 2.7.1.48). Genes: udk (FPZ45_09940, A0A559JNJ1)
  uridine + ATP = UMP + ADP + H(+) [RHEA:16825]
  cytidine + ATP = CMP + ADP + H(+) [RHEA:24674]
